Purine and Pyrimidine Biosynthesis in Thermovirga lienii DSM 17291
Subsystem of EMBL GEMs Thermovirga lienii DSM 17291, a genome-scale metabolic model of Thermovirga lienii DSM 17291. It holds 23 reactions and 24 genes.
The model file names no subsystems; reactions are grouped by the subsystem or pathway that their identifiers have in BiGG, VMH, KEGG or MetaCyc, so a group may be only a fragment of its pathway.

reaction | equation | compartment | EC | gene rule | PMID
ADSS: Adenylosuccinate synthase | L-Aspartate + GTP + IMP => N6-(1,2-Dicarboxyethyl)-AMP + GDP + 2 H+ + Phosphate | cytosol | 6.3.4.4 | WP_014163510.1 | -
ADSL1r: Adenylsuccinate lyase | N6-(1,2-Dicarboxyethyl)-AMP <=> AMP + Fumarate | cytosol | 4.3.2.2 | WP_014163229.1 | -
ADSL2r: Adenylosuccinate lyase | (S)-2-[5-Amino-1-(5-phospho-D-ribosyl)imidazole-4-carboxamido]succinate <=> 5-Amino-1-(5-Phospho-D-ribosyl)imidazole-4-carboxamide + Fumarate | cytosol | 4.3.2.2 | WP_014163229.1 | -
AICART: Phosphoribosylaminoimidazolecarboxamide formyltransferase | 10-Formyltetrahydrofolate + 5-Amino-1-(5-Phospho-D-ribosyl)imidazole-4-carboxamide <=> 5-Formamido-1-(5-phospho-D-ribosyl)imidazole-4-carboxamide + 5,6,7,8-Tetrahydrofolate | cytosol | 2.1.2.3 | WP_014163301.1 | -
IMPC: IMP cyclohydrolase | H2O + IMP <=> 5-Formamido-1-(5-phospho-D-ribosyl)imidazole-4-carboxamide | cytosol | 3.5.4.10 | WP_014163301.1 | -
GARFT: Phosphoribosylglycinamide formyltransferase | 10-Formyltetrahydrofolate + N1-(5-Phospho-D-ribosyl)glycinamide <=> N2-Formyl-N1-(5-phospho-D-ribosyl)glycinamide + H+ + 5,6,7,8-Tetrahydrofolate | cytosol | 2.1.2.2 | WP_014162354.1 or WP_014163300.1 | -
PRFGS: Phosphoribosylformylglycinamidine synthase | ATP + N2-Formyl-N1-(5-phospho-D-ribosyl)glycinamide + L-Glutamine + H2O => ADP + 2-(Formamido)-N1-(5-phospho-D-ribosyl)acetamidine + L-Glutamate + H+ + Phosphate | cytosol | 6.3.5.3 | WP_014163296.1 | -
PRAIS: Phosphoribosylaminoimidazole synthase | ATP + 2-(Formamido)-N1-(5-phospho-D-ribosyl)acetamidine => ADP + 5-amino-1-(5-phospho-D-ribosyl)imidazole + 2 H+ + Phosphate | cytosol | 6.3.3.1 | WP_014163299.1 | -
AIRC2: Phosphoribosylaminoimidazole carboxylase | 5-amino-1-(5-phospho-D-ribosyl)imidazole + ATP + Bicarbonate => 5-phosphoribosyl-5-carboxyaminoimidazole + ADP + H+ + Phosphate | cytosol | 6.3.4.18 | WP_014163975.1 | -
AIRC3: Phosphoribosylaminoimidazole carboxylase (mutase rxn) | 5-amino-1-(5-phospho-D-ribosyl)imidazole-4-carboxylate <=> 5-phosphoribosyl-5-carboxyaminoimidazole | cytosol | 5.4.99.18 | WP_014163303.1 or WP_014163975.1 | -
ASPCT: Aspartate carbamoyltransferase | L-Aspartate + Carbamoyl phosphate => N-Carbamoyl-L-aspartate + H+ + Phosphate | cytosol | 2.1.3.2 | WP_014163247.1 | -
DHORTS: Dihydroorotase | (S)-Dihydroorotate + H2O <=> N-Carbamoyl-L-aspartate + H+ | cytosol | 3.5.2.3 | WP_014163246.1 | -
CTPS2: CTP synthase (glutamine) | ATP + L-Glutamine + H2O + UTP => ADP + CTP + L-Glutamate + 2 H+ + Phosphate | cytosol | 6.3.4.2 | WP_014162736.1 | -
DHORD5: Dihydroorotic acid (menaquinone-8) | (S)-Dihydroorotate + Menaquinone 8 => Menaquinol 8 + Orotate | cytosol | - | WP_014163244.1 and WP_041445778.1 | -
ORPT: Orotate phosphoribosyltransferase | Orotidine 5'-phosphate + Diphosphate <=> Orotate + 5-Phospho-alpha-D-ribose 1-diphosphate | cytosol | 2.4.2.10 | WP_014163242.1 | -
GLUPRT: Glutamine phosphoribosyldiphosphate amidotransferase | L-Glutamine + H2O + 5-Phospho-alpha-D-ribose 1-diphosphate => L-Glutamate + Diphosphate + 5-Phospho-beta-D-ribosylamine | cytosol | 2.4.2.14 | WP_014163298.1 or WP_081468082.1 | -
PRAGSr: Phosphoribosylglycinamide synthase | ATP + Glycine + 5-Phospho-beta-D-ribosylamine <=> ADP + N1-(5-Phospho-D-ribosyl)glycinamide + H+ + Phosphate | cytosol | 6.3.4.13 | WP_014163302.1 | -
IMPD: IMP dehydrogenase | H2O + IMP + NAD+ => H+ + NADH + Xanthosine 5'-phosphate | cytosol | 1.1.1.205 | WP_014163057.1 or WP_014163072.1 | -
GMPS: GMP synthase | ATP + Ammonium + Xanthosine 5'-phosphate => AMP + GMP + 2 H+ + Diphosphate | cytosol | 6.3.5.2 | WP_014162756.1 | -
GK2: Guanylate kinase  GMPdATP | DATP + GMP <=> DADP + GDP | cytosol | 2.7.4.8 | WP_014163275.1 | -
GMPS2: GMP synthase | ATP + L-Glutamine + H2O + Xanthosine 5'-phosphate => AMP + L-Glutamate + GMP + 2 H+ + Diphosphate | cytosol | 6.3.5.2 | WP_014162756.1 | -
OMPDC: Orotidine-5'-phosphate decarboxylase | H+ + Orotidine 5'-phosphate => CO2 + UMP | cytosol | 4.1.1.23 | WP_014163243.1 | -
PRASCSi: Phosphoribosylaminoimidazolesuccinocarboxamide synthase | 5-amino-1-(5-phospho-D-ribosyl)imidazole-4-carboxylate + L-Aspartate + ATP => (S)-2-[5-Amino-1-(5-phospho-D-ribosyl)imidazole-4-carboxamido]succinate + ADP + H+ + Phosphate | cytosol | 6.3.2.6 | WP_014163294.1 | -